Dafachronic acid biosynthesis in Ancylostoma ceylanicum

Class: Steroid hormone biosynthesis. Proteins placed by automatic annotation (unreviewed entries).

Member: cholesterol 7-desaturase (EC 1.14.19.21). Genes: Acey_s0189.g1175 (Y032_0189g1175, A0A016SR65)
  cholesterol + NADPH + O2 + H(+) = 7-dehydrocholesterol + NADP(+) + 2 H2O [RHEA:45024]
  cholesterol + NADH + O2 + H(+) = 7-dehydrocholesterol + NAD(+) + 2 H2O [RHEA:51644]
